Exchange and demand reactions in Intestinimonas timonensis
Subsystem of 1689270.3 (emmamglass/ProbioticsAndWomensHealth), a genome-scale metabolic model of Intestinimonas timonensis. It holds 52 reactions.

Boundary reactions, extracellular, both ways: Phosphate; L-Tyrosine; Ca2+; Tetrathionate; Guanosine; Citrulline; K+; L-Valine; BIOT; Deoxycytidine; D-Fructose; L-Leucine; Adenosine; Riboflavin; PAN; Cl-; L-Tryptophan; Nicotinamide; Co2+; L-Methionine; L-Alanine; L-Phenylalanine; Folate; Thiamin; Na+; Fe2+; Citrate; Mn2+; Pyridoxol; Oxaloacetate; Mg; L-Proline; L-Glutamate; H+; H2O; methymenaquinol 7; D-mannose-6-phosphate; Sulfite; L-Arginine; L-Asparagine; L-Aspartate; L-Cysteine; L-Glutamine; Glycine; L-Histidine; L-Isoleucine; L-Lysine; L-Serine; L-Threonine; D-Glucose; CoproporphyrinogenIII.
Boundary reactions, cytosol, leaves the system: Biomass.